Organism: Phenylobacterium hankyongense. Proteins placed by automatic annotation (unreviewed entries).

Sub-pathway: pyridoxine 5'-phosphate from D-erythrose 4-phosphate
Step 4 of 5: 4-hydroxythreonine-4-phosphate dehydrogenase (EC 1.1.1.262). Genes: pdxA (DJ021_15465, A0A328B2Q1)
  4-(phosphooxy)-L-threonine + NAD(+) = 3-amino-2-oxopropyl phosphate + CO2 + NADH [RHEA:32275]
Step 5 of 5: pyridoxine 5'-phosphate synthase (EC 2.6.99.2). Genes: pdxJ (DJ021_17605, A0A328B905)
  3-amino-2-oxopropyl phosphate + 1-deoxy-D-xylulose 5-phosphate = pyridoxine 5'-phosphate + phosphate + 2 H2O + H(+) [RHEA:15265]

Pathway: pyridoxine 5'-phosphate biosynthesis (cofactor biosynthesis) in Phenylobacterium hankyongense.
